MapMan bin: Carbohydrate metabolism > starch metabolism > biosynthesis > starch synthase activities > granule-bound starch (amylose) synthase
Species: Miscanthus sinensis
Database: MapMan bin assignment (PLAZA 5.0)
Identifier: 3.2.2.4.6
Parent bin: Carbohydrate metabolism > starch metabolism > biosynthesis > starch synthase activities

Genes assigned to this bin (2):
- Misin04G111900
- Misin19G002300
